MapMan bin: Multi-process regulation > calcium-dependent signalling > calcium sensor (CaM)
Species: Triticum turgidum
Database: MapMan bin assignment (PLAZA 5.0)
Identifier: 27.7.1
Parent bin: Multi-process regulation > calcium-dependent signalling

Genes assigned to this bin (11):
TRITD1Bv1G173390 TRITD2Av1G025270 TRITD2Bv1G032910 TRITD3Av1G090010 TRITD3Av1G097670 TRITD3Av1G206980 TRITD3Bv1G092510 TRITD3Bv1G096250 TRITD3Bv1G187440 TRITD4Av1G064220 TRITD4Bv1G111850
